# Teichoic acid biosynthesis - Brevibacillus gelatini
KEGG pathway bgel00552
Organism: Brevibacillus gelatini (Prokaryotes > Bacteria > Bacilli > Brevibacillus)
The steps and any description are KEGG's general ones. This genome's genes are matched to them by orthology.
Only part of this genome's gene assignments is listed here.
Class: Metabolism > Glycan biosynthesis and metabolism

[Genes]
* AAFJ72_02330: LCP family protein [K01005; EC 2.7.8.-]
* AAFJ72_15895: LCP family protein [K01005; EC 2.7.8.-]
